Urea degradation in Phytophthora nicotianae P1569

Class: Nitrogen metabolism. Proteins placed by automatic annotation (unreviewed entries).

Sub-pathway: CO(2) and NH(3) from urea (urease route)
Step 1 of 1: urease (EC 3.5.1.5). Genes: F443_04100 (V9FQ29)
  urea + 2 H2O + H(+) = hydrogencarbonate + 2 NH4(+) [RHEA:20557]

Not placed at a step:
Other members. Genes: F443_04102 (V9FR34)
